Organism: Lentibacillus amyloliquefaciens LAM0015, genome GCF_001307805.1 (Bacilli); 9 of 12 orthologous groups of one pathway present.

- ribA, GTP cyclohydrolase II (COG0807; EC 3.5.4.25): AOX59_RS10565 (WP_068445375.1, 400 aa)
- ArfB, 2-amino-5-formylamino-6-ribosylaminopyrimidin-4-one 5'-monophosphate deformylase (COG1402; EC 3.5.1.102): AOX59_RS03780 (WP_068442043.1, 239 aa)
- RibD1, Diaminohydroxyphosphoribosylaminopyrimidine deaminase (COG0117; EC 3.5.4.26): AOX59_RS10575 (WP_257720684.1, 369 aa)
- RibD2, 5-amino-6-(5-phosphoribosylamino)uracil reductase (COG1985; EC 1.1.1.193): AOX59_RS10575 (WP_257720684.1, 369 aa)
- RibB, 3,4-dihydroxy-2-butanone 4-phosphate synthase (COG0108; EC 4.1.99.12): AOX59_RS10565 (WP_068445375.1, 400 aa)
- RibE, 6,7-dimethyl-8-ribityllumazine synthase (COG0054; EC 2.5.1.78): AOX59_RS10560 (WP_068445373.1, 156 aa)
- RibC, Riboflavin synthase (COG0307; EC 2.5.1.9): AOX59_RS10570 (WP_068445377.1, 216 aa)
- RibF1, FAD synthase (COG0196; EC 2.7.7.2): AOX59_RS01975 (WP_068441098.1, 313 aa)
- RibL, FAD synthase (COG0615; EC 2.7.7.2): AOX59_RS16070 (WP_068446964.1, 127 aa)
Not found in this genome: gch3 (COG2429), RibCA (COG1731), RifK (COG1339)

Pathway or system: Riboflavin/FAD biosynthesis.
